A KEGG organism pathway
Organism: Candidatus Uabimicrobium amorphum (Prokaryotes > Bacteria > Planctomycetota > Uabimicrobium)
Derived from the reference map by orthology, which does not show that the pathway is active here.

[Reaction sequence 1]
1) D-Glucose 1-phosphate => dTDP-glucose. dTTP + D-Glucose 1-phosphate <=> Diphosphate + dTDP-glucose (R02328, EC 2.7.7.24). Catalysed by glucose-1-phosphate thymidylyltransferase: UABAM_03783.
2) dTDP-glucose => dTDP-4-oxo-6-deoxy-D-glucose. dTDP-glucose <=> dTDP-4-oxo-6-deoxy-D-glucose + H2O (R06513, EC 4.2.1.46). Catalysed by dTDP-glucose 4,6-dehydratase: UABAM_05807, UABAM_03782.
3) dTDP-4-oxo-6-deoxy-D-glucose <=> dTDP-4-dehydro-beta-L-rhamnose (R06514, EC 5.1.3.13). Catalysed by dTDP-4-dehydrorhamnose 3,5-epimerase: UABAM_04051.
4) dTDP-4-dehydro-beta-L-rhamnose => dTDP-L-rhamnose. dTDP-L-rhamnose + NADP+ <=> dTDP-4-dehydro-beta-L-rhamnose + NADPH + H+ (R02777, EC 1.1.1.133). Catalysed by dTDP-4-dehydrorhamnose reductase: UABAM_01105, UABAM_04799.

[Reaction sequence 2]
1) UDP-N-acetyl-alpha-D-glucosamine <=> UDP-N-acetyl-D-mannosamine (R00420, EC 5.1.3.14). Catalysed by UDP-N-acetylglucosamine 2-epimerase (non-hydrolysing): UABAM_00035, UABAM_05991.
2) UDP-N-acetyl-D-mannosamine => UDP-N-acetyl-D-mannosaminouronate. UDP-N-acetyl-D-mannosamine + 2 NAD+ + H2O <=> UDP-N-acetyl-D-mannosaminouronate + 2 NADH + 2 H+ (R03317, EC 1.1.1.336). Catalysed by UDP-N-acetyl-D-mannosaminuronic acid dehydrogenase: UABAM_06702.

[Further reactions]
  5-N-Acetyl-7-N-(D-alanyl)-legionaminic acid => CMP-5-N-acetyl-7-N-(D-alanyl)-legionaminic acid. 5-N-Acetyl-7-N-(D-alanyl)-legionaminic acid + CTP <=> CMP-5-N-acetyl-7-N-(D-alanyl)-legionaminic acid + Diphosphate (R12562, EC 2.7.7.-). Catalysed by 5-N-acetyl-7-N-(D-alanyl)-legionaminic acid cytidylyltransferase: UABAM_06308.
  UDP-glucose => UDP-glucuronate. UDP-glucose + H2O + 2 NAD+ <=> UDP-glucuronate + 2 NADH + 2 H+ (R00286, EC 1.1.1.22). Catalysed by UDPglucose 6-dehydrogenase: UABAM_03291.
  UDP-N-acetyl-alpha-D-glucosamine => UDP-N-acetyl-2-amino-2-deoxy-D-glucuronate. UDP-N-acetyl-alpha-D-glucosamine + 2 NAD+ + H2O <=> UDP-N-acetyl-2-amino-2-deoxy-D-glucuronate + 2 NADH + 2 H+ (R00421, EC 1.1.1.136). Catalysed by UDP-N-acetyl-D-glucosamine dehydrogenase: UABAM_06151.
  GDP-4-dehydro-6-deoxy-D-mannose => GDP-L-fucose. GDP-L-fucose + NADP+ <=> GDP-4-dehydro-6-deoxy-D-mannose + NADPH + H+ (R05692, EC 1.1.1.271). Catalysed by GDP-L-fucose synthase: UABAM_02535.
  D-Mannose 1-phosphate <=> GDP-mannose. GTP + D-Mannose 1-phosphate <=> Diphosphate + GDP-mannose (R00885, EC 2.7.7.13). Catalysed by mannose-1-phosphate guanylyltransferase: UABAM_04393.

[Other genes on the map]
  UABAM_00833: epimerase [K01784; EC 5.1.3.2]
  UABAM_00932: UDP-glucose 4-epimerase [K01784; EC 5.1.3.2]
  UABAM_02665: UDP-glucose 4-epimerase [K01784; EC 5.1.3.2]
  UABAM_03241: UDP-glucose 4-epimerase GalE [K01784; EC 5.1.3.2]
  UABAM_03448: UDP-glucose 4-epimerase [K01784; EC 5.1.3.2]
  UABAM_04423: oxidoreductase [K01784; EC 5.1.3.2]
  UABAM_00034: NAD-dependent epimerase [K08679; EC 5.1.3.6]

Name of this pathway: O-Antigen nucleotide sugar biosynthesis - Candidatus Uabimicrobium amorphum
KEGG pathway uam00541
Class: Metabolism > Glycan biosynthesis and metabolism

[Modules complete in this genome]
  CMP-KDO biosynthesis, ribulose-5P => CMP-KDO (M00063)
  ADP-LDmanHep biosynthesis, sedoheptulose-7P => ADP-LDmanHep (M00064)
  dTDP-L-Rha biosynthesis, Glc-1P => dTDP-L-Rha (M00793)
  UDP-ManNAcA biosynthesis, UDP-GlcNAc => UDP-ManNAcA (M01014)
